# Other types of O-glycan biosynthesis - Calothrix sp. NIES-2098
KEGG pathway caln00514
Organism: Calothrix sp. NIES-2098 (Prokaryotes > Bacteria > Cyanobacteriota > Calothrix)
Derived from the reference map by orthology, which does not show that the pathway is active here.
Class: Metabolism > Glycan biosynthesis and metabolism

## Reactions
- Dolichyl phosphate D-mannose + [Protein]-L-serine <=> Dolichyl phosphate + G13027 (R07620, EC 2.4.1.109). Catalysed by dolichyl-phosphate-mannose-protein mannosyltransferase: NIES2098_49870.
